Target: Kel
Organism: Mus musculus (translated from human by orthology)
Evidence: text mining, prediction, high-throughput screens or automatic expansion of pathway diagrams; not curated as such by hand
Identifier: Q9EQF2
Protein name: Kell blood group glycoprotein homolog

Text-mined or predicted regulation:
- Sp1 represses transcription of Kel [ExTRI, TFactS, TRRD, DoRothEA confidence D; PMID 11336649]
- Sp3 (Transcription factor Sp3) induces transcription of Kel [ExTRI; PMID 11336649]
- Transcription factors without a cited paper, each regulates transcription of Kel: Ctcf, Egr1, Fos, Sox2, Spi1, Stat1, Tfap2c [PAZAR, DoRothEA confidence D]; Foxa1 [ENCODE-distal]; Gata1, Tal1 [ENCODE-proximal]; Tp53 [HOCOMOCO, JASPAR, PAZAR, DoRothEA confidence C]